Nitrogen metabolism - Streptococcus orisratti subsp. futianensis FT1-55
KEGG pathway sori00910
Organism: Streptococcus orisratti subsp. futianensis FT1-55
The steps and any description are KEGG's general ones. This genome's genes are matched to them by orthology.
Only part of this genome's gene assignments is listed here.
Class: Metabolism > Energy metabolism

## Reactions
  L-Glutamate <=> Ammonia. L-Glutamate + NADP+ + H2O <=> 2-Oxoglutarate + Ammonia + NADPH + H+ (R00248, EC 1.4.1.13, 1.4.1.4). Catalysed by glutamate dehydrogenase (NADP+): gdhA (ACOX92_06475); glutamate synthase (NADPH) large chain: gltB (ACOX92_06935).
  L-Glutamine => L-Glutamate. 2 L-Glutamate + NADP+ <=> L-Glutamine + 2-Oxoglutarate + NADPH + H+ (R00114, EC 1.4.1.13). Catalysed by glutamate synthase (NADPH) large chain: gltB.
